D-Glutamine and D-glutamate metabolism in Psychrobacter glaciei
Subsystem of Psychrobacter_glaciei_S33_bc28__testmultiplegenomes_RAST_fbamodel_SEED_model (TheMEMOLab/SalmonMicrobialGenomeAtlas_SMGA), a genome-scale metabolic model of Psychrobacter glaciei. It holds 3 reactions and 3 genes.
The model file names no subsystems; reactions are grouped by the subsystem or pathway that their identifiers have in BiGG, VMH, KEGG or MetaCyc, so a group may be only a fragment of its pathway.

1. UDP-N-acetylmuramate:L-alanine ligase (ADP-forming), EC 6.3.2.8
   ATP + L-Alanine + UDP-MurNAc -> ADP + Phosphate + H+ + UDP-N-acetylmuramoyl-L-alanine  (cytosol_0)
   Genes: Psychrobacter_glaciei_S33_bc28__testmultiplegenomes.RAST.CDS.1238

2. UDP-N-acetylmuramoyl-L-alanine:D-glutamate ligase(ADP-forming), EC 6.3.2.9
   ATP + D-Glutamate + UDP-N-acetylmuramoyl-L-alanine -> ADP + Phosphate + H+ + UDP-N-acetylmuramoyl-L-alanyl-D-glutamate  (cytosol_0)
   Genes: Psychrobacter_glaciei_S33_bc28__testmultiplegenomes.RAST.CDS.1590

3. glutamate racemase, EC 5.1.1.3
   L-Glutamate <-> D-Glutamate  (cytosol_0)
   Genes: Psychrobacter_glaciei_S33_bc28__testmultiplegenomes.RAST.CDS.1482

Genes: Psychrobacter_glaciei_S33_bc28__testmultiplegenomes.RAST.CDS.1238, Psychrobacter_glaciei_S33_bc28__testmultiplegenomes.RAST.CDS.1590, Psychrobacter_glaciei_S33_bc28__testmultiplegenomes.RAST.CDS.1482